Organism: Bizionia myxarmorum. Proteins placed by automatic annotation (unreviewed entries).

Sub-pathway: 2-amino-4-hydroxy-6-hydroxymethyl-7,8-dihydropteridine diphosphate from 7,8-dihydroneopterin triphosphate
Step 3 of 4: dihydroneopterin aldolase (EC 4.1.2.25). Genes: folB (ES674_02775, A0A5D0RCE1)
  7,8-dihydroneopterin = 6-hydroxymethyl-7,8-dihydropterin + glycolaldehyde [RHEA:10540]

Sub-pathway: 7,8-dihydrofolate from 2-amino-4-hydroxy-6-hydroxymethyl-7,8-dihydropteridine diphosphate and 4-aminobenzoate
Step 1 of 2: dihydropteroate synthase (EC 2.5.1.15). Genes: folP (ES674_06760, A0A5D0RFI3)
  (7,8-dihydropterin-6-yl)methyl diphosphate + 4-aminobenzoate = 7,8-dihydropteroate + diphosphate [RHEA:19949]

Not placed at a step:
Other members. Genes: folK (ES674_00825, A0A5D0RC46), ES674_00465 (A0A5D0RC53)

Pathway: tetrahydrofolate biosynthesis (cofactor biosynthesis) in Bizionia myxarmorum.
